Vesicle trafficking > post-Golgi trafficking > clathrin coated vesicle (CCV) machinery > AP-1 trans-Golgi network cargo adaptor complex > large subunit beta (AP1/2B)
Micromonas commoda, MapMan bin assignment (PLAZA 5.0)

Identifier: 22.3.1.2.2
Parent bin: Vesicle trafficking > post-Golgi trafficking > clathrin coated vesicle (CCV) machinery > AP-1 trans-Golgi network cargo adaptor complex

Genes assigned to this bin (1):
- MCO01G139
